# One carbon pool by folate - Aequorivita iocasae
KEGG pathway aic00670
Organism: Aequorivita iocasae (Prokaryotes > Bacteria > Bacteroidota > Aequorivita)
Projected from a reference pathway through KEGG orthologs, so not all of it need apply to this organism.
Class: Metabolism > Metabolism of cofactors and vitamins

C1-unit interconversion, prokaryotes (module M00140, complete in this genome)
(1) Tetrahydrofolate <=> 5,10-Methylenetetrahydrofolate. 5,10-Methylenetetrahydrofolate + Glycine + H2O <=> Tetrahydrofolate + L-Serine (R00945, EC 2.1.2.1). Catalysed by glycine hydroxymethyltransferase: JK629_15175.
(2) 5,10-Methylenetetrahydrofolate <=> 5,10-Methenyltetrahydrofolate. 5,10-Methylenetetrahydrofolate + NADP+ <=> 5,10-Methenyltetrahydrofolate + NADPH (R01220, EC 1.5.1.5). Catalysed by methylenetetrahydrofolate dehydrogenase (NADP+) / methenyltetrahydrofolate cyclohydrolase: JK629_02000.
(3) 5,10-Methenyltetrahydrofolate <=> 10-Formyltetrahydrofolate. 5,10-Methenyltetrahydrofolate + H2O <=> 10-Formyltetrahydrofolate + H+ (R01655, EC 3.5.4.9). Catalysed by methylenetetrahydrofolate dehydrogenase (NADP+) / methenyltetrahydrofolate cyclohydrolase: JK629_02000.
(4) 10-Formyltetrahydrofolate <=> Tetrahydrofolate. Tetrahydrofolate + Formate + ATP <=> ADP + Orthophosphate + 10-Formyltetrahydrofolate (R00943, EC 6.3.4.3). Catalysed by formate--tetrahydrofolate ligase: JK629_02515.

Further reactions
* 5-Methyltetrahydrofolate <=> Tetrahydrofolate. 5-Methyltetrahydrofolate + L-Homocysteine <=> Tetrahydrofolate + L-Methionine (R00946, EC 2.1.1.13). Catalysed by 5-methyltetrahydrofolate--homocysteine methyltransferase: metH (JK629_08295), JK629_08285.
* Tetrahydrofolate <=> 5,10-Methylenetetrahydrofolate. [Protein]-S8-aminomethyldihydrolipoyllysine + Tetrahydrofolate <=> Dihydrolipoylprotein + 5,10-Methylenetetrahydrofolate + Ammonia (R04125, EC 2.1.2.10). Catalysed by glycine cleavage system T protein (aminomethyltransferase): gcvT (JK629_13285).
* 5,10-Methylenetetrahydrofolate <=> Dihydrofolate. dUMP + 5,10-Methylenetetrahydrofolate <=> Dihydrofolate + dTMP (R02101, EC 2.1.1.45). Catalysed by thymidylate synthase: JK629_02910.
* Dihydrofolate <=> Tetrahydrofolate. Tetrahydrofolate + NAD+ <=> Dihydrofolate + NADH + H+ (R00936, EC 1.5.1.3). Catalysed by dihydrofolate reductase: JK629_02945.
* Dihydrofolate <=> Tetrahydrofolate. Tetrahydrofolate + NADP+ <=> Dihydrofolate + NADPH + H+ (R00939, EC 1.5.1.3). Catalysed by dihydrofolate reductase: JK629_02945.
* 5,10-Methylenetetrahydrofolate => 5-Methyltetrahydrofolate. 5-Methyltetrahydrofolate + NAD+ <=> 5,10-Methylenetetrahydrofolate + NADH + H+ (R07168, EC 1.5.1.54). Catalysed by methylenetetrahydrofolate reductase (NADH): metF (JK629_08300).
* 5,10-Methenyltetrahydrofolate => Folinic acid. Folinic acid <=> 5,10-Methenyltetrahydrofolate + H2O (R02300, EC 2.1.2.10). Catalysed by glycine cleavage system T protein (aminomethyltransferase): gcvT.
* Folinic acid => 5,10-Methenyltetrahydrofolate. ATP + Folinic acid + H+ <=> ADP + Orthophosphate + 5,10-Methenyltetrahydrofolate (R02301, EC 6.3.3.2). Catalysed by 5-formyltetrahydrofolate cyclo-ligase: JK629_04065.
* 5,10-Methenyltetrahydrofolate => Tetrahydrofolate. 5'-Phosphoribosylglycinamide + 5,10-Methenyltetrahydrofolate + H2O <=> 5'-Phosphoribosyl-N-formylglycinamide + Tetrahydrofolate (R04326, EC 2.1.2.2). Catalysed by phosphoribosylglycinamide formyltransferase 1: JK629_05435.
* 10-Formyltetrahydrofolate => Tetrahydrofolate. L-Methionyl-tRNA + 10-Formyltetrahydrofolate <=> Tetrahydrofolate + N-Formylmethionyl-tRNA (R03940, EC 2.1.2.9). Catalysed by methionyl-tRNA formyltransferase: JK629_14800.
* 10-Formyltetrahydrofolate <=> Tetrahydrofolate. 10-Formyltetrahydrofolate + 5'-Phosphoribosylglycinamide <=> Tetrahydrofolate + 5'-Phosphoribosyl-N-formylglycinamide (R04325, EC 2.1.2.2). Catalysed by phosphoribosylglycinamide formyltransferase 1: JK629_05435.
* 10-Formyltetrahydrofolate <=> Tetrahydrofolate. 10-Formyltetrahydrofolate + 1-(5'-Phosphoribosyl)-5-amino-4-imidazolecarboxamide <=> Tetrahydrofolate + 1-(5'-Phosphoribosyl)-5-formamido-4-imidazolecarboxamide (R04560, EC 2.1.2.3). Catalysed by phosphoribosylaminoimidazolecarboxamide formyltransferase / IMP cyclohydrolase: purH (JK629_01780).
* Folate => Tetrahydrofolate. Tetrahydrofolate + 2 NAD+ <=> Folate + 2 NADH + 2 H+ (R00937, EC 1.5.1.3). Catalysed by dihydrofolate reductase: JK629_02945.
* Folate => Tetrahydrofolate. Tetrahydrofolate + 2 NADP+ <=> Folate + 2 NADPH + 2 H+ (R00940, EC 1.5.1.3). Catalysed by dihydrofolate reductase: JK629_02945.
* Folate <=> Dihydrofolate. Dihydrofolate + NAD+ <=> Folate + NADH + H+ (R02235, EC 1.5.1.3). Catalysed by dihydrofolate reductase: JK629_02945.
* Folate <=> Dihydrofolate. Dihydrofolate + NADP+ <=> Folate + NADPH + H+ (R02236, EC 1.5.1.3). Catalysed by dihydrofolate reductase: JK629_02945.

Modules complete in this genome
* Methionine degradation (M00035)
* C1-unit interconversion, prokaryotes (M00140)
* Glycine cleavage system (M00621)
